Siroheme biosynthesis in Pseudodesulfovibrio mercurii

Class: Porphyrin-containing compound metabolism. Proteins placed by automatic annotation (unreviewed entries).

Sub-pathway: sirohydrochlorin from precorrin-2
Step 1 of 1: precorrin-2 dehydrogenase (EC 1.3.1.76). Genes: DND132_0473 (F0JFD4)
  precorrin-2 + NAD(+) = sirohydrochlorin + NADH + 2 H(+) [RHEA:15613]

Not placed at a step:
Other members. Genes: DND132_2048 (F0JHD8)
